Organism: Oropetium thomaeum
Source: MapMan bin assignment (PLAZA 5.0)

Phosphatase (1):
Ot_Chr4_gn35608

Monophosphatase (1):
Ot_Chr1_gn31352

1-phosphatase (1):
Ot_Chr2_g10782

5-phosphatase activities (22):
Ot_Chr1_g04231, Ot_Chr1_g11185, Ot_Chr1_g27578, Ot_Chr2_g06003, Ot_Chr2_g15869, Ot_Chr2_g22086, Ot_Chr2_g24272, Ot_Chr3_g18661, Ot_Chr3_g26320, Ot_Chr3_gn33953, Ot_Chr4_g00148, Ot_Chr4_g00644, Ot_Chr4_g08262, Ot_Chr4_g08438, Ot_Chr4_gn35242, Ot_Chr5_g03376, Ot_Chr5_g03671, Ot_Chr5_g03672, Ot_Chr5_g15329, Ot_Chr7_gn37769, Ot_Chr9_g02290, Ot_Chr9_g14740

Phosphoinositide 3-phosphatase (1):
Ot_Chr10_gn30142

Phosphatase (1):
Ot_Chr9_g14501

SAC phosphoinositide phosphatase activities (7):
Ot_Chr1_g11439, Ot_Chr9_g13684, Ot_Chr3_g22340, Ot_Chr4_g00288, Ot_Chr1_g04418, Ot_Chr4_gn35063, Ot_Chr2_g17247

Phospholipase C (4):
Ot_Chr2_gn32852, Ot_Chr5_g15405, Ot_Chr4_g00989, Ot_Chr7_g10116

MapMan bin: Multi-process regulation > phosphatidylinositol and inositol phosphate system > degradation
Identifier: 27.5.2
Parent bin: Multi-process regulation > phosphatidylinositol and inositol phosphate system
Child terms with annotated genes: Multi-process regulation > phosphatidylinositol and inositol phosphate system > degradation > myo-inositol-1-phosphate phosphatase (1); Multi-process regulation > phosphatidylinositol and inositol phosphate system > degradation > inositol-phosphate monophosphatase (IMPL) (1); Multi-process regulation > phosphatidylinositol and inositol phosphate system > degradation > inositol-polyphosphate 1-phosphatase (SAL) (1); Multi-process regulation > phosphatidylinositol and inositol phosphate system > degradation > 5-phosphatase activities (22); Multi-process regulation > phosphatidylinositol and inositol phosphate system > degradation > phosphoinositide 3-phosphatase (PTEN) (1); Multi-process regulation > phosphatidylinositol and inositol phosphate system > degradation > phosphatidylinositol 3-phosphate phosphatase (MTM) (1); Multi-process regulation > phosphatidylinositol and inositol phosphate system > degradation > SAC phosphoinositide phosphatase activities (7); Multi-process regulation > phosphatidylinositol and inositol phosphate system > degradation > phosphatidylinositol phospholipase C (PI-PLC) (4)
